Pathway: Fatty acid biosynthesis - Caldimonas brevitalea
KEGG pathway pbh00061
Organism: Caldimonas brevitalea (Prokaryotes > Bacteria > Betaproteobacteria > Caldimonas)
Genes are placed on KEGG's reference pathway by orthology. The organism may not use every step.
Class: Metabolism > Lipid metabolism

[Fatty acid biosynthesis, elongation (module M00083, complete in this genome)]
1) Acetyl-[acyl-carrier protein] + Malonyl-[acyl-carrier protein] => Acetoacetyl-[acp]. Acetyl-[acyl-carrier protein] + Malonyl-[acyl-carrier protein] <=> Acetoacetyl-[acp] + CO2 + Acyl-carrier protein (R04355, EC 2.3.1.179, 2.3.1.41). Catalysed by 3-oxoacyl-[acyl-carrier-protein] synthase I: fabB (AAW51_2997), fabB (AAW51_3783); 3-oxoacyl-[acyl-carrier-protein] synthase II: fabF (AAW51_3394), fabF (AAW51_3395), fabF (AAW51_4474).
2) Acetoacetyl-[acp] <=> (3R)-3-Hydroxybutanoyl-[acyl-carrier protein]. (3R)-3-Hydroxybutanoyl-[acyl-carrier protein] + NADP+ <=> Acetoacetyl-[acp] + NADPH + H+ (R04533, EC 1.1.1.100). Catalysed by 3-oxoacyl-[acyl-carrier protein] reductase: fabG (AAW51_3398), fabG (AAW51_3786), fabG (AAW51_3818), fabG (AAW51_4476).
3) (3R)-3-Hydroxybutanoyl-[acyl-carrier protein] <=> But-2-enoyl-[acyl-carrier protein]. (3R)-3-Hydroxybutanoyl-[acyl-carrier protein] <=> But-2-enoyl-[acyl-carrier protein] + H2O (R04428, EC 4.2.1.59). Catalysed by 3-hydroxyacyl-[acyl-carrier-protein] dehydratase: fabZ (AAW51_2320), fabZ (AAW51_3396), fabZ (AAW51_3397), AAW51_3777.
4) But-2-enoyl-[acyl-carrier protein] <=> Butyryl-[acp]. Butyryl-[acp] + NAD+ <=> But-2-enoyl-[acyl-carrier protein] + NADH + H+ (R04429, EC 1.3.1.9). Catalysed by enoyl-[acyl-carrier protein] reductase I: fabI (AAW51_2631), fabI (AAW51_3012). Alternatively: Butyryl-[acp] + NADP+ <=> But-2-enoyl-[acyl-carrier protein] + NADPH + H+ (R04430, EC 1.3.1.10). Catalysed by enoyl-[acyl-carrier protein] reductase I: fabI.
5) Butyryl-[acp] + Malonyl-[acyl-carrier protein] => 3-Oxohexanoyl-[acp]. Butyryl-[acp] + Malonyl-[acyl-carrier protein] <=> 3-Oxohexanoyl-[acp] + CO2 + Acyl-carrier protein (R04952, EC 2.3.1.179, 2.3.1.41). Catalysed by 3-oxoacyl-[acyl-carrier-protein] synthase I: fabB; 3-oxoacyl-[acyl-carrier-protein] synthase II: fabF.
6) 3-Oxohexanoyl-[acp] <=> (3R)-3-Hydroxyhexanoyl-[acyl-carrier protein]. (3R)-3-Hydroxyhexanoyl-[acyl-carrier protein] + NADP+ <=> 3-Oxohexanoyl-[acp] + NADPH + H+ (R04953, EC 1.1.1.100). Catalysed by 3-oxoacyl-[acyl-carrier protein] reductase: fabG.
7) (3R)-3-Hydroxyhexanoyl-[acyl-carrier protein] <=> trans-Hex-2-enoyl-[acp]. (3R)-3-Hydroxyhexanoyl-[acyl-carrier protein] <=> trans-Hex-2-enoyl-[acp] + H2O (R04954, EC 4.2.1.59). Catalysed by 3-hydroxyacyl-[acyl-carrier-protein] dehydratase: fabZ, AAW51_3777.
8) trans-Hex-2-enoyl-[acp] <=> Hexanoyl-[acp]. Hexanoyl-[acp] + NAD+ <=> trans-Hex-2-enoyl-[acp] + NADH + H+ (R04955, EC 1.3.1.9). Catalysed by enoyl-[acyl-carrier protein] reductase I: fabI. Alternatively: Hexanoyl-[acp] + NADP+ <=> trans-Hex-2-enoyl-[acp] + NADPH + H+ (R04956, EC 1.3.1.10). Catalysed by enoyl-[acyl-carrier protein] reductase I: fabI.
9) Hexanoyl-[acp] + Malonyl-[acyl-carrier protein] => 3-Oxooctanoyl-[acp]. Hexanoyl-[acp] + Malonyl-[acyl-carrier protein] <=> 3-Oxooctanoyl-[acp] + CO2 + Acyl-carrier protein (R04957, EC 2.3.1.179, 2.3.1.41). Catalysed by 3-oxoacyl-[acyl-carrier-protein] synthase I: fabB; 3-oxoacyl-[acyl-carrier-protein] synthase II: fabF.
10) 3-Oxooctanoyl-[acp] <=> (3R)-3-Hydroxyoctanoyl-[acyl-carrier protein]. (3R)-3-Hydroxyoctanoyl-[acyl-carrier protein] + NADP+ <=> 3-Oxooctanoyl-[acp] + NADPH + H+ (R04536, EC 1.1.1.100). Catalysed by 3-oxoacyl-[acyl-carrier protein] reductase: fabG.
11) (3R)-3-Hydroxyoctanoyl-[acyl-carrier protein] <=> trans-Oct-2-enoyl-[acp]. (3R)-3-Hydroxyoctanoyl-[acyl-carrier protein] <=> trans-Oct-2-enoyl-[acp] + H2O (R04537, EC 4.2.1.59). Catalysed by 3-hydroxyacyl-[acyl-carrier-protein] dehydratase: fabZ, AAW51_3777.
12) trans-Oct-2-enoyl-[acp] <=> Octanoyl-[acp]. Octanoyl-[acp] + NAD+ <=> trans-Oct-2-enoyl-[acp] + NADH + H+ (R04958, EC 1.3.1.9). Catalysed by enoyl-[acyl-carrier protein] reductase I: fabI. Alternatively: Octanoyl-[acp] + NADP+ <=> trans-Oct-2-enoyl-[acp] + NADPH + H+ (R04959, EC 1.3.1.10). Catalysed by enoyl-[acyl-carrier protein] reductase I: fabI.
13) Octanoyl-[acp] + Malonyl-[acyl-carrier protein] => 3-Oxodecanoyl-[acp]. Octanoyl-[acp] + Malonyl-[acyl-carrier protein] <=> 3-Oxodecanoyl-[acp] + CO2 + Acyl-carrier protein (R04960, EC 2.3.1.179, 2.3.1.41). Catalysed by 3-oxoacyl-[acyl-carrier-protein] synthase I: fabB; 3-oxoacyl-[acyl-carrier-protein] synthase II: fabF.
14) 3-Oxodecanoyl-[acp] <=> (3R)-3-Hydroxydecanoyl-[acyl-carrier protein]. (3R)-3-Hydroxydecanoyl-[acyl-carrier protein] + NADP+ <=> 3-Oxodecanoyl-[acp] + NADPH (R04534, EC 1.1.1.100). Catalysed by 3-oxoacyl-[acyl-carrier protein] reductase: fabG.
15) (3R)-3-Hydroxydecanoyl-[acyl-carrier protein] <=> trans-Dec-2-enoyl-[acp]. (3R)-3-Hydroxydecanoyl-[acyl-carrier protein] <=> trans-Dec-2-enoyl-[acp] + H2O (R04535, EC 4.2.1.59). Catalysed by 3-hydroxyacyl-[acyl-carrier-protein] dehydratase: fabZ, AAW51_3777.
16) trans-Dec-2-enoyl-[acp] <=> Decanoyl-[acp]. Decanoyl-[acp] + NAD+ <=> trans-Dec-2-enoyl-[acp] + NADH + H+ (R04961, EC 1.3.1.9). Catalysed by enoyl-[acyl-carrier protein] reductase I: fabI. Alternatively: Decanoyl-[acp] + NADP+ <=> trans-Dec-2-enoyl-[acp] + NADPH + H+ (R04962, EC 1.3.1.10). Catalysed by enoyl-[acyl-carrier protein] reductase I: fabI.
17) Decanoyl-[acp] + Malonyl-[acyl-carrier protein] => 3-Oxododecanoyl-[acp]. Decanoyl-[acp] + Malonyl-[acyl-carrier protein] <=> 3-Oxododecanoyl-[acp] + CO2 + Acyl-carrier protein (R04963, EC 2.3.1.179, 2.3.1.41). Catalysed by 3-oxoacyl-[acyl-carrier-protein] synthase I: fabB; 3-oxoacyl-[acyl-carrier-protein] synthase II: fabF.
18) 3-Oxododecanoyl-[acp] <=> (3R)-3-Hydroxydodecanoyl-[acyl-carrier protein]. (3R)-3-Hydroxydodecanoyl-[acyl-carrier protein] + NADP+ <=> 3-Oxododecanoyl-[acp] + NADPH + H+ (R04964, EC 1.1.1.100). Catalysed by 3-oxoacyl-[acyl-carrier protein] reductase: fabG.
19) (3R)-3-Hydroxydodecanoyl-[acyl-carrier protein] <=> trans-Dodec-2-enoyl-[acp]. (3R)-3-Hydroxydodecanoyl-[acyl-carrier protein] <=> trans-Dodec-2-enoyl-[acp] + H2O (R04965, EC 4.2.1.59). Catalysed by 3-hydroxyacyl-[acyl-carrier-protein] dehydratase: fabZ, AAW51_3777.
20) trans-Dodec-2-enoyl-[acp] <=> Dodecanoyl-[acyl-carrier protein]. Dodecanoyl-[acyl-carrier protein] + NAD+ <=> trans-Dodec-2-enoyl-[acp] + NADH + H+ (R04724, EC 1.3.1.9). Catalysed by enoyl-[acyl-carrier protein] reductase I: fabI. Alternatively: Dodecanoyl-[acyl-carrier protein] + NADP+ <=> trans-Dodec-2-enoyl-[acp] + NADPH + H+ (R04725, EC 1.3.1.10). Catalysed by enoyl-[acyl-carrier protein] reductase I: fabI.
21) Dodecanoyl-[acyl-carrier protein] + Malonyl-[acyl-carrier protein] => 3-Oxotetradecanoyl-[acp]. Dodecanoyl-[acyl-carrier protein] + Malonyl-[acyl-carrier protein] <=> 3-Oxotetradecanoyl-[acp] + CO2 + Acyl-carrier protein (R04726, EC 2.3.1.179, 2.3.1.41). Catalysed by 3-oxoacyl-[acyl-carrier-protein] synthase I: fabB; 3-oxoacyl-[acyl-carrier-protein] synthase II: fabF.
22) 3-Oxotetradecanoyl-[acp] <=> (3R)-3-Hydroxytetradecanoyl-[acyl-carrier protein]. (3R)-3-Hydroxytetradecanoyl-[acyl-carrier protein] + NADP+ <=> 3-Oxotetradecanoyl-[acp] + NADPH + H+ (R04566, EC 1.1.1.100). Catalysed by 3-oxoacyl-[acyl-carrier protein] reductase: fabG.
23) (3R)-3-Hydroxytetradecanoyl-[acyl-carrier protein] <=> trans-Tetradec-2-enoyl-[acp]. (3R)-3-Hydroxytetradecanoyl-[acyl-carrier protein] <=> trans-Tetradec-2-enoyl-[acp] + H2O (R04568, EC 4.2.1.59). Catalysed by 3-hydroxyacyl-[acyl-carrier-protein] dehydratase: fabZ, AAW51_3777.
24) trans-Tetradec-2-enoyl-[acp] <=> Tetradecanoyl-[acp]. Tetradecanoyl-[acp] + NAD+ <=> trans-Tetradec-2-enoyl-[acp] + NADH + H+ (R04966, EC 1.3.1.9). Catalysed by enoyl-[acyl-carrier protein] reductase I: fabI. Alternatively: Tetradecanoyl-[acp] + NADP+ <=> trans-Tetradec-2-enoyl-[acp] + NADPH + H+ (R04967, EC 1.3.1.10). Catalysed by enoyl-[acyl-carrier protein] reductase I: fabI.
25) Tetradecanoyl-[acp] + Malonyl-[acyl-carrier protein] => 3-Oxohexadecanoyl-[acp]. Tetradecanoyl-[acp] + Malonyl-[acyl-carrier protein] <=> 3-Oxohexadecanoyl-[acp] + CO2 + Acyl-carrier protein (R04968, EC 2.3.1.179, 2.3.1.41). Catalysed by 3-oxoacyl-[acyl-carrier-protein] synthase I: fabB; 3-oxoacyl-[acyl-carrier-protein] synthase II: fabF.
26) 3-Oxohexadecanoyl-[acp] <=> (3R)-3-Hydroxypalmitoyl-[acyl-carrier protein]. (3R)-3-Hydroxypalmitoyl-[acyl-carrier protein] + NADP+ <=> 3-Oxohexadecanoyl-[acp] + NADPH + H+ (R04543, EC 1.1.1.100). Catalysed by 3-oxoacyl-[acyl-carrier protein] reductase: fabG.
27) (3R)-3-Hydroxypalmitoyl-[acyl-carrier protein] <=> trans-Hexadec-2-enoyl-[acp]. (3R)-3-Hydroxypalmitoyl-[acyl-carrier protein] <=> trans-Hexadec-2-enoyl-[acp] + H2O (R04544, EC 4.2.1.59). Catalysed by 3-hydroxyacyl-[acyl-carrier-protein] dehydratase: fabZ, AAW51_3777.
28) trans-Hexadec-2-enoyl-[acp] <=> Hexadecanoyl-[acp]. Hexadecanoyl-[acp] + NAD+ <=> trans-Hexadec-2-enoyl-[acp] + NADH + H+ (R04969, EC 1.3.1.9). Catalysed by enoyl-[acyl-carrier protein] reductase I: fabI. Alternatively: Hexadecanoyl-[acp] + NADP+ <=> trans-Hexadec-2-enoyl-[acp] + NADPH + H+ (R04970, EC 1.3.1.10). Catalysed by enoyl-[acyl-carrier protein] reductase I: fabI.

[Fatty acid biosynthesis, initiation (module M00082, complete in this genome)]
1) Acetyl-CoA <=> Malonyl-CoA. ATP + Acetyl-CoA + HCO3- <=> ADP + Orthophosphate + Malonyl-CoA (R00742, EC 6.4.1.2). Catalysed by acetyl-CoA carboxylase, biotin carboxylase subunit: accC (AAW51_1058); acetyl-CoA carboxylase carboxyl transferase subunit alpha: accA (AAW51_1979); acetyl-CoA carboxylase carboxyl transferase subunit beta: accD (AAW51_1593); acetyl-CoA carboxylase biotin carboxyl carrier protein: accB (AAW51_1059).
2) Malonyl-CoA => Malonyl-[acyl-carrier protein]. Malonyl-CoA + Acyl-carrier protein <=> CoA + Malonyl-[acyl-carrier protein] (R01626, EC 2.3.1.39). Catalysed by [acyl-carrier-protein] S-malonyltransferase: fabD (AAW51_4477).
3) From the substrate of step 1: Acetyl-CoA => Acetyl-[acyl-carrier protein]. Reaction R01624. No gene is listed for this step.
4) Acetyl-[acyl-carrier protein] + Malonyl-[acyl-carrier protein] => Acetoacetyl-[acp]. Reaction R04355 (fabB, fabF), as in step 1 of module M00083.
  Alternative to steps 3-4: Acetyl-CoA + Malonyl-[acyl-carrier protein] => Acetoacetyl-[acp]. Acetyl-CoA + Malonyl-[acyl-carrier protein] <=> Acetoacetyl-[acp] + CoA + CO2 (R10707, EC 2.3.1.180). Catalysed by 3-oxoacyl-[acyl-carrier-protein] synthase III: fabH (AAW51_2853), fabH (AAW51_4478).

[Further reactions]
  Hexadecanoic acid => Palmitoyl-CoA. ATP + Hexadecanoic acid + CoA <=> AMP + Palmitoyl-CoA + Diphosphate (R01280, EC 6.2.1.3). Catalysed by long-chain-fatty-acid---CoA ligase: AAW51_0196, AAW51_0774, AAW51_2337, AAW51_3859, AAW51_4756, AAW51_4801.
  Acyl-[acyl-carrier protein] + Malonyl-[acyl-carrier protein] => 3-Oxoacyl-[acyl-carrier protein]. Acyl-[acyl-carrier protein] + Malonyl-[acyl-carrier protein] <=> 3-Oxoacyl-[acyl-carrier protein] + CO2 + Acyl-carrier protein (R02768, EC 2.3.1.179, 2.3.1.41). Catalysed by 3-oxoacyl-[acyl-carrier-protein] synthase I: fabB; 3-oxoacyl-[acyl-carrier-protein] synthase II: fabF.
  3-Oxoacyl-[acyl-carrier protein] <=> (3R)-3-Hydroxyacyl-[acyl-carrier protein]. (3R)-3-Hydroxyacyl-[acyl-carrier protein] + NADP+ <=> 3-Oxoacyl-[acyl-carrier protein] + NADPH + H+ (R02767, EC 1.1.1.100). Catalysed by 3-oxoacyl-[acyl-carrier protein] reductase: fabG.
  (3R)-3-Hydroxyacyl-[acyl-carrier protein] <=> trans-2,3-Dehydroacyl-[acyl-carrier protein]. (3R)-3-Hydroxyacyl-[acyl-carrier protein] <=> trans-2,3-Dehydroacyl-[acyl-carrier protein] + H2O (R10208, EC 4.2.1.59). Catalysed by 3-hydroxyacyl-[acyl-carrier-protein] dehydratase: fabZ, AAW51_3777.
  trans-2,3-Dehydroacyl-[acyl-carrier protein] <=> Acyl-[acyl-carrier protein]. Acyl-[acyl-carrier protein] + NAD+ <=> trans-2,3-Dehydroacyl-[acyl-carrier protein] + NADH + H+ (R01403, EC 1.3.1.9). Catalysed by enoyl-[acyl-carrier protein] reductase I: fabI.
  trans-2,3-Dehydroacyl-[acyl-carrier protein] <=> Acyl-[acyl-carrier protein]. Acyl-[acyl-carrier protein] + NADP+ <=> trans-2,3-Dehydroacyl-[acyl-carrier protein] + NADPH + H+ (R01404, EC 1.3.1.10). Catalysed by enoyl-[acyl-carrier protein] reductase I: fabI.
  Hexadecanoyl-[acp] + Malonyl-[acyl-carrier protein] => 3-Oxostearoyl-[acp]. Hexadecanoyl-[acp] + Malonyl-[acyl-carrier protein] <=> 3-Oxostearoyl-[acp] + Acyl-carrier protein + CO2 (R07762, EC 2.3.1.179, 2.3.1.41). Catalysed by 3-oxoacyl-[acyl-carrier-protein] synthase I: fabB; 3-oxoacyl-[acyl-carrier-protein] synthase II: fabF.
  3-Oxostearoyl-[acp] <=> (3R)-3-Hydroxyoctadecanoyl-[acyl-carrier protein]. 3-Oxostearoyl-[acp] + NADPH + H+ <=> (3R)-3-Hydroxyoctadecanoyl-[acyl-carrier protein] + NADP+ (R07763, EC 1.1.1.100). Catalysed by 3-oxoacyl-[acyl-carrier protein] reductase: fabG.
  (3R)-3-Hydroxyoctadecanoyl-[acyl-carrier protein] <=> (2E)-Octadecenoyl-[acp]. (3R)-3-Hydroxyoctadecanoyl-[acyl-carrier protein] <=> (2E)-Octadecenoyl-[acp] + H2O (R07764, EC 2.3.1.-, 4.2.1.-). Catalysed by 3-hydroxyacyl-[acyl-carrier-protein] dehydratase: fabZ, AAW51_3777.
  (2E)-Octadecenoyl-[acp] <=> Octadecanoyl-[acyl-carrier protein]. (2E)-Octadecenoyl-[acp] + NADH + H+ <=> Octadecanoyl-[acyl-carrier protein] + NAD+ (R07765, EC 1.3.1.9). Catalysed by enoyl-[acyl-carrier protein] reductase I: fabI.
  Long-chain fatty acid => Long-chain acyl-CoA. ATP + Long-chain fatty acid + CoA <=> AMP + Diphosphate + Long-chain acyl-CoA (R00390, EC 6.2.1.3). Catalysed by long-chain-fatty-acid---CoA ligase: AAW51_0196, AAW51_0774, AAW51_2337, AAW51_3859, AAW51_4756, AAW51_4801.

[Other genes on the map]
  acpP (AAW51_2066): acyl carrier protein [K02078]
  AAW51_2339: hypothetical protein [K02078]
  acpP (AAW51_3393): polyketide-8 synthase acyl carrier protein [K02078]
  acpP (AAW51_3774): acyl carrier protein [K02078]
  acpP (AAW51_4475): acyl carrier protein [K02078]
  AAW51_4428: AMP-dependent synthetase

[Modules complete in this genome]
  beta-Oxidation, acyl-CoA synthesis (M00086)
  Fatty acid biosynthesis, initiation (M00082)
  Fatty acid biosynthesis, elongation (M00083)
